A KEGG organism pathway
Organism: Chryseobacterium cucumeris (Prokaryotes > Bacteria > Bacteroidota > Chryseobacterium)
Genes are placed on KEGG's reference pathway by orthology. The organism may not use every step.
Only part of this genome's gene assignments is listed here.

## Interactions and regulation (reference wiring, genes placed by orthology)
* Betaine/Choline/L-Proline is linked to JNG87_15325 [opuC] (relation type not given).
* D-Methionine is linked to the complex of metI + metQ (relation type not given).
* Phospholipid is linked to JNG87_17710 [mlaF] (relation type not given).

## Genes
* JNG87_17710: ATP-binding cassette domain-containing protein [K02065]
* metI (JNG87_14850): D-methionine transport system permease protein [K02072]
* metQ (JNG87_14845): D-methionine transport system substrate-binding protein [K02073]
* JNG87_15325: ABC transporter permease/substrate-binding protein [K05845]

The pathway described above: ABC transporters - Chryseobacterium cucumeris
KEGG pathway ccuc02010
Class: Environmental Information Processing > Membrane transport
